MapMan bin: Photosynthesis > photophosphorylation > photosystem II > photosynthetic acclimation > regulatory phosphorylation > phosphatase (PPH1/TAP38)
Species: Glycine max
Database: MapMan bin assignment (MapMan store resource 533)
Identifier: 1.1.1.5.1.3
Parent bin: Photosynthesis > photophosphorylation > photosystem II > photosynthetic acclimation > regulatory phosphorylation

Genes assigned to this bin (2):
- LOC100784071 (protein phosphatase 2C 57)
- glyma.04g233900
